Cyanoamino acid metabolism - Leifsonia sp. PS1209
KEGG pathway leif00460
Organism: Leifsonia sp. PS1209 (Prokaryotes > Bacteria > Actinomycetota > Leifsonia)
Derived from the reference map by orthology, which does not show that the pathway is active here.
Only part of this genome's gene assignments is listed here.
Class: Metabolism > Metabolism of other amino acids

## Reactions
* Dhurrin => (S)-4-Hydroxymandelonitrile. Dhurrin + H2O <=> (S)-4-Hydroxymandelonitrile + beta-D-Glucose (R10035, EC 3.2.1.21). Catalysed by beta-glucosidase: HF024_17880; beta-glucosidase: HF024_01475, HF024_03160.
* Glycine <=> L-Serine. 5,10-Methylenetetrahydrofolate + Glycine + H2O <=> Tetrahydrofolate + L-Serine (R00945, EC 2.1.2.1). Catalysed by glycine hydroxymethyltransferase: HF024_14245.
* Prunasin => Mandelonitrile. Prunasin + H2O <=> Mandelonitrile + D-Glucose (R02558, EC 3.2.1.21). Catalysed by beta-glucosidase: HF024_17880; beta-glucosidase: HF024_01475, HF024_03160.
* Amygdalin => Prunasin. Prunasin + D-Glucose <=> Amygdalin + H2O (R02985, EC 3.2.1.21). Catalysed by beta-glucosidase: HF024_17880; beta-glucosidase: HF024_01475, HF024_03160.
* Lotaustralin => (2R)-2-Hydroxy-2-methylbutanenitrile. Lotaustralin + H2O <=> (2R)-2-Hydroxy-2-methylbutanenitrile + beta-D-Glucose (R10039, EC 3.2.1.21). Catalysed by beta-glucosidase: HF024_17880; beta-glucosidase: HF024_01475, HF024_03160.
* Linamarin => Acetone cyanohydrin. Linamarin + H2O <=> Acetone cyanohydrin + beta-D-Glucose (R10040, EC 3.2.1.21). Catalysed by beta-glucosidase: HF024_17880; beta-glucosidase: HF024_01475, HF024_03160.
